2-deoxy-D-ribose 1-phosphate degradation in Aspergillus sydowii CBS 593.65

Class: Carbohydrate degradation. Proteins placed by automatic annotation (unreviewed entries).

Sub-pathway: D-glyceraldehyde 3-phosphate and acetaldehyde from 2-deoxy-alpha-D-ribose 1-phosphate
Step 2 of 2: deoxyribose-phosphate aldolase (EC 4.1.2.4). Genes: ASPSYDRAFT_29701 (A0A1L9TP54), ASPSYDRAFT_87840 (A0A1L9TPF1)
  2-deoxy-D-ribose 5-phosphate = D-glyceraldehyde 3-phosphate + acetaldehyde [RHEA:12821]
